# Phenylalanine metabolism - Parafrankia sp. EAN1pec
KEGG pathway fre00360
Organism: Parafrankia sp. EAN1pec (Prokaryotes > Bacteria > Actinomycetota > Parafrankia)
Derived from the reference map by orthology, which does not show that the pathway is active here.
Class: Metabolism > Amino acid metabolism

[Trans-cinnamate degradation, trans-cinnamate => acetyl-CoA (module M00545, complete in this genome)]
1) trans-Cinnamate => cis-3-(3-Carboxyethenyl)-3,5-cyclohexadiene-1,2-diol. trans-Cinnamate + Oxygen + NADH + H+ <=> cis-3-(3-Carboxyethenyl)-3,5-cyclohexadiene-1,2-diol + NAD+ (R06783, EC 1.14.12.19). Catalysed by 3-phenylpropionate/trans-cinnamate dioxygenase ferredoxin component: Franean1_2087.
2) cis-3-(3-Carboxyethenyl)-3,5-cyclohexadiene-1,2-diol => trans-2,3-Dihydroxycinnamate. Reaction R06785. No gene is listed for this step.
3) From the substrate of step 1: trans-Cinnamate => trans-3-Hydroxycinnamate. Reaction R06781. No gene is listed for this step.
4) trans-3-Hydroxycinnamate => trans-2,3-Dihydroxycinnamate. trans-3-Hydroxycinnamate + Oxygen + NADH + H+ <=> trans-2,3-Dihydroxycinnamate + H2O + NAD+ (R06787, EC 1.14.13.127). Catalysed by 3-(3-hydroxy-phenyl)propionate hydroxylase: Franean1_2893, Franean1_3055, Franean1_4747.
5) trans-2,3-Dihydroxycinnamate => 2-Hydroxy-6-ketononatrienedioate. Reaction R06788. No gene is listed for this step.
6) 2-Hydroxy-6-ketononatrienedioate => 2-Hydroxy-2,4-pentadienoate. 2-Hydroxy-6-ketononatrienedioate + H2O <=> 2-Hydroxy-2,4-pentadienoate + Fumarate (R06789, EC 3.7.1.14). Catalysed by 2-hydroxy-6-oxonona-2,4-dienedioate hydrolase: Franean1_2894, Franean1_3934, Franean1_4748.
7) 2-Hydroxy-2,4-pentadienoate => 4-Hydroxy-2-oxopentanoate. 2-Hydroxy-2,4-pentadienoate + H2O <=> 4-Hydroxy-2-oxopentanoate (R02601, EC 4.2.1.80). Catalysed by 2-keto-4-pentenoate hydratase: Franean1_2884, Franean1_2889, Franean1_4745.
8) 4-Hydroxy-2-oxopentanoate => Acetaldehyde. Acetaldehyde + Pyruvate <=> 4-Hydroxy-2-oxopentanoate (R00750, EC 4.1.3.39). Catalysed by 4-hydroxy 2-oxovalerate aldolase: Franean1_2882, Franean1_4743.
9) Acetaldehyde <=> Acetyl-CoA. Acetaldehyde + CoA + NAD+ <=> Acetyl-CoA + NADH + H+ (R00228, EC 1.2.1.10). Catalysed by acetaldehyde dehydrogenase: Franean1_2883, Franean1_4744.

[Further reactions]
(3S)-3-Hydroxyadipyl-CoA => 3-Oxoadipyl-CoA. (3S)-3-Hydroxyadipyl-CoA + NAD+ <=> 3-Oxoadipyl-CoA + NADH + H+ (R06941, EC 1.1.1.157). Catalysed by 3-hydroxybutyryl-CoA dehydrogenase: Franean1_1037, Franean1_2189.
2-Hydroxy-6-oxonona-2,4-diene-1,9-dioate => Succinate + 2-Hydroxy-2,4-pentadienoate. 2-Hydroxy-2,4-pentadienoate + Succinate <=> 2-Hydroxy-6-oxonona-2,4-diene-1,9-dioate + H2O (R02603, EC 3.7.1.14). Catalysed by 2-hydroxy-6-oxonona-2,4-dienedioate hydrolase: Franean1_2894, Franean1_3934, Franean1_4748.
3-(3-Hydroxyphenyl)propanoic acid => 3-(2,3-Dihydroxyphenyl)propanoate. 3-(3-Hydroxyphenyl)propanoic acid + Oxygen + NADH + H+ <=> 3-(2,3-Dihydroxyphenyl)propanoate + H2O + NAD+ (R06786, EC 1.14.13.127). Catalysed by 3-(3-hydroxy-phenyl)propionate hydroxylase: Franean1_2893, Franean1_3055, Franean1_4747.
Phenylpropanoate => cis-3-(Carboxy-ethyl)-3,5-cyclo-hexadiene-1,2-diol. Phenylpropanoate + Oxygen + NADH + H+ <=> cis-3-(Carboxy-ethyl)-3,5-cyclo-hexadiene-1,2-diol + NAD+ (R06782, EC 1.14.12.19). Catalysed by 3-phenylpropionate/trans-cinnamate dioxygenase ferredoxin component: Franean1_2087.
Phenylpyruvate <=> L-Phenylalanine. L-Phenylalanine + 2-Oxoglutarate <=> Phenylpyruvate + L-Glutamate (R00694, EC 2.6.1.1, 2.6.1.9). Catalysed by aspartate aminotransferase: Franean1_6064; histidinol-phosphate aminotransferase: Franean1_1917.
D-Phenylalanine => Phenylpyruvate. D-Phenylalanine + H2O + Quinone <=> Phenylpyruvate + Ammonia + Hydroquinone (R01374, EC 1.4.5.1). Catalysed by D-amino-acid dehydrogenase: Franean1_1275.
Phenylpyruvate => 2-Hydroxyphenylacetate. Phenylpyruvate + Oxygen <=> 2-Hydroxyphenylacetate + CO2 (R01372, EC 1.13.11.27). Catalysed by 4-hydroxyphenylpyruvate dioxygenase: Franean1_3786.
2-Phenylacetamide => Phenylacetic acid. 2-Phenylacetamide + H2O <=> Phenylacetic acid + Ammonia (R02540, EC 3.5.1.4). Catalysed by amidase: Franean1_4139, Franean1_6900.
L-Phenylalanine => 2-Phenylacetamide. L-Phenylalanine + Oxygen <=> 2-Phenylacetamide + CO2 (R00698, EC 1.11.1.21). Catalysed by catalase-peroxidase: Franean1_1533.
Phenethylamine <=> Phenylacetaldehyde. Phenethylamine + Oxygen + H2O <=> Phenylacetaldehyde + Ammonia + Hydrogen peroxide (R02613, EC 1.4.3.21). Catalysed by primary-amine oxidase: Franean1_7247.
L-Phenylalanine => L-Tyrosine. Tetrahydrobiopterin + L-Phenylalanine + Oxygen <=> Dihydrobiopterin + L-Tyrosine + H2O (R01795, EC 1.14.16.1). Catalysed by phenylalanine-4-hydroxylase: Franean1_5444.

[Other genes on the map]
Franean1_2892: Extradiol ring-cleavage dioxygenase class III protein subunit
Franean1_4746: Extradiol ring-cleavage dioxygenase class III protein subunit
Franean1_3939: thioesterase superfamily protein

[Modules complete in this genome]
Trans-cinnamate degradation, trans-cinnamate => acetyl-CoA (M00545)
